# Tyrosine metabolism - Halothiobacillus diazotrophicus
KEGG pathway haz00350
Organism: Halothiobacillus diazotrophicus (Prokaryotes > Bacteria > other Gammaproteobacteria > Halothiobacillus)
Derived from the reference map by orthology, which does not show that the pathway is active here.
Class: Metabolism > Amino acid metabolism

[Reactions]
- L-Tyrosine <=> 3-(4-Hydroxyphenyl)pyruvate. L-Tyrosine + 2-Oxoglutarate <=> 3-(4-Hydroxyphenyl)pyruvate + L-Glutamate (R00734, EC 2.6.1.1, 2.6.1.9). Catalysed by aspartate aminotransferase: A9404_10715; histidinol-phosphate aminotransferase: A9404_01200, A9404_04655.
- Tyramine => 4-Hydroxyphenylacetaldehyde. Tyramine + H2O + Oxygen <=> 4-Hydroxyphenylacetaldehyde + Ammonia + Hydrogen peroxide (R02382, EC 1.4.3.4). Catalysed by monoamine oxidase: A9404_01435.
- 3-Fumarylpyruvate => Pyruvate + Fumarate. 3-Fumarylpyruvate + H2O <=> Fumarate + Pyruvate (R01085, EC 3.7.1.20). Catalysed by fumarylpyruvate hydrolase: A9404_01460.
- Succinate semialdehyde => Succinate. Succinate semialdehyde + NAD+ + H2O <=> Succinate + NADH + H+ (R00713, EC 1.2.1.16). Catalysed by succinate-semialdehyde dehydrogenase / glutarate-semialdehyde dehydrogenase: A9404_05390, gabD (A9404_08910).
- Succinate semialdehyde => Succinate. Succinate semialdehyde + NADP+ + H2O <=> Succinate + NADPH + H+ (R00714, EC 1.2.1.16, 1.2.1.79). Catalysed by succinate-semialdehyde dehydrogenase / glutarate-semialdehyde dehydrogenase: A9404_05390, gabD.
- Dopamine => 3,4-Dihydroxyphenylacetaldehyde. Dopamine + H2O + Oxygen <=> 3,4-Dihydroxyphenylacetaldehyde + Ammonia + Hydrogen peroxide (R04300, EC 1.4.3.4). Catalysed by monoamine oxidase: A9404_01435.
- 3-Methoxytyramine => 3-Methoxy-4-hydroxyphenylacetaldehyde. 3-Methoxytyramine + H2O + Oxygen <=> 3-Methoxy-4-hydroxyphenylacetaldehyde + Hydrogen peroxide + Ammonia (R04890, EC 1.4.3.4). Catalysed by monoamine oxidase: A9404_01435.
- L-Noradrenaline => 3,4-Dihydroxymandelaldehyde. L-Noradrenaline + H2O + Oxygen <=> 3,4-Dihydroxymandelaldehyde + Ammonia + Hydrogen peroxide (R02532, EC 1.4.3.4). Catalysed by monoamine oxidase: A9404_01435.
- L-Normetanephrine => 3-Methoxy-4-hydroxyphenylglycolaldehyde. L-Normetanephrine + H2O + Oxygen <=> 3-Methoxy-4-hydroxyphenylglycolaldehyde + Ammonia + Hydrogen peroxide (R04893, EC 1.4.3.4). Catalysed by monoamine oxidase: A9404_01435.
- L-Adrenaline => 3,4-Dihydroxymandelaldehyde. L-Adrenaline + H2O + Oxygen <=> 3,4-Dihydroxymandelaldehyde + Methylamine + Hydrogen peroxide (R02919, EC 1.4.3.4). Catalysed by monoamine oxidase: A9404_01435.
- L-Metanephrine => 3-Methoxy-4-hydroxyphenylglycolaldehyde. L-Metanephrine + H2O + Oxygen <=> 3-Methoxy-4-hydroxyphenylglycolaldehyde + Hydrogen peroxide + Methylamine (R04894, EC 1.4.3.4). Catalysed by monoamine oxidase: A9404_01435.
- 3,4-Dihydroxyphenylethyleneglycol <=> 3,4-Dihydroxymandelaldehyde. 3,4-Dihydroxyphenylethyleneglycol + NAD+ <=> 3,4-Dihydroxymandelaldehyde + NADH + H+ (R04880, EC 1.1.1.1). Catalysed by S-(hydroxymethyl)glutathione dehydrogenase / alcohol dehydrogenase: A9404_02205.
